Organism: Solanum lycopersicum

Ligands in cell-cell communication lists:
HSC80 (Heat shock cognate protein 80): listed by PlantPhoneDB; from orthologs
K4AVQ8: listed by PlantPhoneDB; from orthologs
K4B3K8: listed by PlantPhoneDB; from orthologs
K4B7X9: listed by PlantPhoneDB; from orthologs
K4BCP5: listed by PlantPhoneDB; from orthologs
K4BEL1: listed by PlantPhoneDB; from orthologs
K4BL73: listed by PlantPhoneDB; from orthologs
K4CV66: listed by PlantPhoneDB; from orthologs
K4CXH9: listed by PlantPhoneDB; from orthologs
K4CXL8: listed by PlantPhoneDB; from orthologs
K4D103: listed by PlantPhoneDB; from orthologs
K4DAZ7: listed by PlantPhoneDB; from orthologs
K4DHR7: listed by PlantPhoneDB; from orthologs
K4DHS4: listed by PlantPhoneDB; from orthologs
LOC101265661: listed by PlantPhoneDB; from orthologs
MAPK4: listed by PlantPhoneDB; from orthologs
MAPK4-2: listed by PlantPhoneDB; from orthologs
MPK1: listed by PlantPhoneDB; from orthologs
MPK2: listed by PlantPhoneDB; from orthologs
MPK3: listed by PlantPhoneDB; from orthologs
MPK9: listed by PlantPhoneDB; from orthologs
MRLK1: listed by PlantPhoneDB; from orthologs
MRLK4: listed by PlantPhoneDB; from orthologs
Q6UJX4: listed by PlantPhoneDB; from orthologs
SlMMP1: listed by PlantPhoneDB; from orthologs
SlMMP2: listed by PlantPhoneDB; from orthologs
UBI3 (Ubiquitin-ribosomal protein eS31 fusion protein): listed by PlantPhoneDB; from orthologs

Receptor: MRLK3